Coenzyme A biosynthesis in Mesoplasma lactucae ATCC 49193

Class: Cofactor biosynthesis. Proteins placed by automatic annotation (unreviewed entries).

Sub-pathway: CoA from (R)-pantothenate
Step 4 of 5: pantetheine-phosphate adenylyltransferase (EC 2.7.7.3). Genes: coaD (CP520_02305, A0A291IS49)
  (R)-4'-phosphopantetheine + ATP + H(+) = 3'-dephospho-CoA + diphosphate [RHEA:19801]
